Wybutosine-tRNA(Phe) biosynthesis in Sphaerosporella brunnea

Class: tRNA modification. Proteins placed by automatic annotation (unreviewed entries).

Member: tRNA 4-demethylwyosine synthase (AdoMet-dependent) (EC 4.1.3.44). Genes: FN846DRAFT_905990 (A0A5J5F061)
  N(1)-methylguanosine(37) in tRNA(Phe) + pyruvate + S-adenosyl-L-methionine = 4-demethylwyosine(37) in tRNA(Phe) + 5'-deoxyadenosine + L-methionine + CO2 + H2O [RHEA:36347]
Member: tRNA(Phe) (4-demethylwyosine(37)-C(7)) aminocarboxypropyltransferase (EC 2.5.1.114). Genes: FN846DRAFT_166704 (A0A5J5ERT1)
  4-demethylwyosine(37) in tRNA(Phe) + S-adenosyl-L-methionine = 4-demethyl-7-[(3S)-3-amino-3-carboxypropyl]wyosine(37) in tRNA(Phe) + S-methyl-5'-thioadenosine + H(+) [RHEA:36355]
